Clusters of the STRING functional association network
Organism: Oryza sativa Japonica Group
Each line gives the genes, then the name.

A0A0N7KFL0, A0A0N7KLM5, A0A0N7KQM8, A0A0P0V4I5, A0A0P0WTN5, A0A0P0XE27, A0A0P0XFE8, A0A0P0XG85, A0A0P0XIU3, A0A0P0XJT4, A0A0P0XL25, B7F9Y2_ORYSJ, Q0E1N9_ORYSJ, Q5SND7_ORYSJ, Q656N1_ORYSJ, Q69LD9_ORYSJ, Q7EYC9_ORYSJ, Q7Y1E3_ORYSJ, Q8GSY5_ORYSJ, Q8H618_ORYSJ, Q9AUY4_ORYSJ -> Non-haem dioxygenase in morphine synthesis N-terminal
A0A0N7KFL0, A0A0N7KLM5, A0A0N7KQM8, A0A0P0V4I5, A0A0P0WTN5, A0A0P0XE27, A0A0P0XG85, A0A0P0XIU3, A0A0P0XJT4, B7F9Y2_ORYSJ, Q5SND7_ORYSJ, Q656N1_ORYSJ, Q69LD9_ORYSJ, Q7EYC9_ORYSJ, Q7Y1E3_ORYSJ, Q9AUY4_ORYSJ -> Non-haem dioxygenase in morphine synthesis N-terminal
A0A0N7KLM5, A0A0P0V4I5, A0A0P0WTN5, A0A0P0XE27, A0A0P0XIU3, B7F9Y2_ORYSJ, Q5SND7_ORYSJ, Q656N1_ORYSJ, Q7EYC9_ORYSJ, Q7Y1E3_ORYSJ, Q9AUY4_ORYSJ -> 2OG-Fe(II) oxygenase superfamily
A0A0P0V4I5, A0A0P0WTN5, A0A0P0XE27, Q5SND7_ORYSJ, Q7EYC9_ORYSJ -> Non-haem dioxygenase N-terminal domain
A0A0P0WCT7, A0A0P0WJ65, A0A0P0WJV5, B7F1G2_ORYSJ, GA20OX1, Q0DGS3_ORYSJ, KSL2, KS1, KSL3, KAO, GA2OX1, CYP701A6, GA2OX2, Q688Y4_ORYSJ, GA20OX3, GA3OX1, CPS1, GA2OX6, GA2OX5, GA2OX3, GA3OX2, Q9LWE4_ORYSJ -> Gibberellin metabolic process
A0A0P0WJ65, A0A0P0WJV5, GA20OX1, KAO, GA2OX1, GA2OX2, GA20OX3, GA3OX1, GA2OX6, GA2OX5, GA3OX2, Q9LWE4_ORYSJ -> C-19 gibberellin 2-beta-dioxygenase activity, and Gibberellin 3-beta-dioxygenase activity
GA20OX1, KAO, GA2OX1, GA20OX3, GA2OX6, GA3OX2 -> Gibberellin 20-oxidase activity, and C-19 gibberellin 2-beta-dioxygenase activity
Q0DGS3_ORYSJ, KS1, KSL3, CYP701A6, CPS1 -> Mixed, incl. Ent-copalyl diphosphate synthase activity, and Ent-kaurene oxidase activity
A0A0N7KMX3, A0A0P0XYI4, prx46, Q6ZBG4_ORYSJ, Q7XC75_ORYSJ -> Mixed, incl. Oxidoreductase activity, acting on paired donors, with incorporation or reduction of molecular oxygen, with 2-oxoglutarate as one donor, and the other dehydrogenated, and Circadian regulation of translation
Q0JC65_ORYSJ, Q5N8U8_ORYSJ, Q65XG4_ORYSJ, Q6ZGL2_ORYSJ, Q8H0A8_ORYSJ -> Transcription factor bHLH95-like, basic helix-loop-helix domain, and Auxin polar transport
A0A0P0Y2Z1, OJ1014H12.2, P0493C11.7, Q7X6V7_ORYSJ, Q8RZQ6_ORYSJ -> GAGA-binding transcriptional activator, and Transcription factor GRAS
A0A0P0V2A4, A0A0P0X9R7, B7EDK8_ORYSJ, Q0J1Z6_ORYSJ, Q10M67_ORYSJ, Q10S13_ORYSJ, Q2R6X3_ORYSJ, Q5QM39_ORYSJ, Q5VME8_ORYSJ, Q5ZAF2_ORYSJ, Q654T3_ORYSJ, Q6H490_ORYSJ, Q6YUI4_ORYSJ, Q75IP9_ORYSJ, Q7XR83_ORYSJ, Q8S5I8_ORYSJ -> Mostly uncharacterized, incl. NRT1/PTR family, and Naringenin 3-dioxygenase activity
A0A0P0V2A4, A0A0P0X9R7, B7EDK8_ORYSJ, Q0J1Z6_ORYSJ, Q5QM39_ORYSJ, Q5ZAF2_ORYSJ, Q654T3_ORYSJ, Q6H490_ORYSJ, Q6YUI4_ORYSJ, Q7XR83_ORYSJ -> Mixed, incl. Naringenin 3-dioxygenase activity, and Protein of unknown function (DUF568)
A0A0P0V2A4, A0A0P0X9R7, Q5ZAF2_ORYSJ, Q654T3_ORYSJ, Q6H490_ORYSJ -> Mixed, incl. Circadian regulation of translation, and Glycosyl hydrolases family 16
B7EDK8_ORYSJ, Q0J1Z6_ORYSJ, Q5QM39_ORYSJ, Q6YUI4_ORYSJ, Q7XR83_ORYSJ -> Mixed, incl. Naringenin 3-dioxygenase activity, and Protein of unknown function (DUF568)
Q10M67_ORYSJ, Q10S13_ORYSJ, Q2R6X3_ORYSJ, Q5VME8_ORYSJ, Q75IP9_ORYSJ, Q8S5I8_ORYSJ -> Mixed, incl. NRT1/PTR family, and Zinc-ribbon
A0A0P0VGW8, A0A0P0VRN5, A0A0P0VSW4, A0A0P0VSX5, A0A0P0XBI9, A0A0P0XRJ1, ARP7, ACT7, Q0IVD9_ORYSJ, Q0JEL2_ORYSJ, Q0JKR7_ORYSJ, Q10MZ9_ORYSJ, Q2R2M0_ORYSJ, P0460E08.23, OsJ_19708, Q6K699_ORYSJ, ARP3, ARP2, NAP1, Q7XPZ3_ORYSJ, Q7XQ98_ORYSJ, ARP8, OJ1124_D06.16, Q852C5_ORYSJ, Q8H042_ORYSJ, Q8LLM9_ORYSJ, Q8VWH8_ORYSJ, P0501G01.11 -> RHO GTPases Activate WASPs and WAVEs, and SH3 domain binding
A0A0N7KJI5, A0A0P0VQL0, A0A0P0WML1, Q2QNC7_ORYSJ, Q53LU3_ORYSJ, Q5ZED3_ORYSJ, Q6L4Y3_ORYSJ, Q7XG81_ORYSJ -> Mixed, incl. Protein TRM32-like, and Response to flooding
A0A0P0VL50, A0A0P0WH76, IAA27, Q0DZW7_ORYSJ, Q2QMA5_ORYSJ, Q5W7C0_ORYSJ, WOX2, RR11, Q6ZI62_ORYSJ, Q6ZI65_ORYSJ, Q7XK38_ORYSJ, DAO -> Mixed, incl. Glycosyl transferase, family 17, and Hormone catabolic process
A0A0P0VL50, Q0DZW7_ORYSJ, Q2QMA5_ORYSJ, Q6ZI62_ORYSJ, Q6ZI65_ORYSJ, Q7XK38_ORYSJ -> Glycosyl transferase, family 17, and NAC domain-containing protein SOG1-like
A0A0P0VGW8, A0A0P0VRN5, A0A0P0VSW4, A0A0P0VSX5, A0A0P0XBI9, A0A0P0XRJ1, ARP7, Q0IVD9_ORYSJ, Q0JKR7_ORYSJ, Q10MZ9_ORYSJ, Q2R2M0_ORYSJ, OsJ_19708, Q6K699_ORYSJ, ARP3, ARP2, NAP1, Q7XPZ3_ORYSJ, ARP8, OJ1124_D06.16, Q852C5_ORYSJ, Q8LLM9_ORYSJ, Q8VWH8_ORYSJ, P0501G01.11 -> RHO GTPases Activate WASPs and WAVEs, and Dynactin complex
A0A0P0WH76, IAA27, Q5W7C0_ORYSJ, WOX2, RR11, DAO -> Mixed, incl. Hormone catabolic process, and Protein WUSCHEL-like
A0A0P0VMS9, A0A0P0XXQ0, Q0JFE3_ORYSJ, Q5ZA96_ORYSJ, Q6I5I7_ORYSJ, Q6Z0V1_ORYSJ, Q851F5_ORYSJ, Q851F6_ORYSJ, P0696G06.11, Q8S227_ORYSJ -> Mixed, incl. Rdx family, and Peroxiredoxin-like 2A/B/C
A0A0P0VGW8, A0A0P0XBI9, A0A0P0XRJ1, ARP7, Q0IVD9_ORYSJ, Q0JKR7_ORYSJ, Q10MZ9_ORYSJ, Q2R2M0_ORYSJ, Q6K699_ORYSJ, ARP3, ARP2, Q7XPZ3_ORYSJ, ARP8, Q852C5_ORYSJ, Q8LLM9_ORYSJ, Q8VWH8_ORYSJ -> Arp2/3 complex-mediated actin nucleation, and Dynactin complex
A0A0P0VMS9, Q6I5I7_ORYSJ, Q851F5_ORYSJ, P0696G06.11, Q8S227_ORYSJ -> Rdx family, and UDP-glucosylation
A0A0P0V1P7, A0A0P0V2B7, A0A0P0VP82, A0A0P0VY78, A0A0P0W792, A0A0P0WMS9, A0A0P0WTI2, A0A0P0WTS0, A0A0P0WWA0, A0A0P0XAP3, A0A0P0XFB3, A0A0P0XFU8, A0A0P0XIZ3, A0A0P0XJV7, A0A0P0XKP2, A0A0P0XL48, A0A0P0XPA4, A0A0P0XY90, A0A0P0Y2T7, SWEET7E, B7F8P3_ORYSJ, SWEET7D, Q0DJG7_ORYSJ, Q0DZ92_ORYSJ, Q0E352_ORYSJ, SWEET7B, Q0J5X6_ORYSJ, Q0JPJ6_ORYSJ, SUT1, Q10S38_ORYSJ, Q2QMQ9_ORYSJ, SWEET7C, Q2QZQ3_ORYSJ, SWEET14, Q5ZA19_ORYSJ, Q5ZA38_ORYSJ, Q60DU1_ORYSJ, SWEET1B, VLN3, ZHD6, Q69V58_ORYSJ, Q6H5V7_ORYSJ, Q6H760_ORYSJ, SWEET4, SWEET15, SWEET5, SUT4, Q6YW97_ORYSJ, Q6Z7E9_ORYSJ, Q7XUM1_ORYSJ, SWEET6B -> Sugar efflux transporter for intercellular exchange, and Intestinal absorption
A0A0P0V1P7, A0A0P0V2B7, A0A0P0VP82, A0A0P0VY78, A0A0P0W792, A0A0P0WMS9, A0A0P0WWA0, A0A0P0XAP3, A0A0P0XFB3, A0A0P0XFU8, A0A0P0XIZ3, A0A0P0XKP2, A0A0P0XL48, A0A0P0XPA4, A0A0P0XY90, B7F8P3_ORYSJ, SWEET7D, Q0DZ92_ORYSJ, Q0E352_ORYSJ, SWEET7B, Q0J5X6_ORYSJ, Q0JPJ6_ORYSJ, SUT1, Q10S38_ORYSJ, Q2QMQ9_ORYSJ, SWEET7C, SWEET14, Q5ZA19_ORYSJ, Q5ZA38_ORYSJ, SWEET1B, VLN3, ZHD6, Q69V58_ORYSJ, Q6H5V7_ORYSJ, Q6H760_ORYSJ, SWEET4, SWEET15, SWEET5, SUT4, Q6YW97_ORYSJ, Q6Z7E9_ORYSJ, Q7XUM1_ORYSJ, SWEET6B -> Mixed, incl. Sugar efflux transporter for intercellular exchange, and Vesicle transport protein SFT2
A0A0P0V1P7, A0A0P0VP82, A0A0P0W792, A0A0P0WMS9, A0A0P0WWA0, A0A0P0XAP3, A0A0P0XFB3, A0A0P0XFU8, A0A0P0XIZ3, A0A0P0XKP2, A0A0P0XL48, A0A0P0XPA4, A0A0P0XY90, B7F8P3_ORYSJ, SWEET7D, Q0E352_ORYSJ, SWEET7B, Q0JPJ6_ORYSJ, SUT1, Q10S38_ORYSJ, Q2QMQ9_ORYSJ, SWEET7C, SWEET14, Q5ZA19_ORYSJ, Q5ZA38_ORYSJ, SWEET1B, VLN3, ZHD6, Q69V58_ORYSJ, Q6H5V7_ORYSJ, Q6H760_ORYSJ, SWEET4, SWEET15, SWEET5, SUT4, Q6YW97_ORYSJ, Q6Z7E9_ORYSJ, SWEET6B -> Mixed, incl. Sugar efflux transporter for intercellular exchange, and Vesicle transport protein SFT2
A0A0P0V1P7, A0A0P0W792, A0A0P0WWA0, A0A0P0XAP3, A0A0P0XFU8, A0A0P0XIZ3, A0A0P0XL48, A0A0P0XPA4, B7F8P3_ORYSJ, SWEET7D, Q0E352_ORYSJ, SWEET7B, Q0JPJ6_ORYSJ, SUT1, Q10S38_ORYSJ, Q2QMQ9_ORYSJ, SWEET7C, SWEET14, Q5ZA19_ORYSJ, Q5ZA38_ORYSJ, SWEET1B, VLN3, ZHD6, Q69V58_ORYSJ, Q6H5V7_ORYSJ, Q6H760_ORYSJ, SWEET4, SWEET15, SWEET5, SUT4, Q6YW97_ORYSJ, Q6Z7E9_ORYSJ, SWEET6B -> Mixed, incl. Sugar efflux transporter for intercellular exchange, and Vesicle transport protein SFT2
A0A0P0V1P7, A0A0P0XAP3, A0A0P0XIZ3, A0A0P0XPA4, B7F8P3_ORYSJ, SWEET7D, Q0E352_ORYSJ, SWEET7B, Q0JPJ6_ORYSJ, SUT1, Q10S38_ORYSJ, Q2QMQ9_ORYSJ, SWEET7C, SWEET14, Q5ZA19_ORYSJ, Q5ZA38_ORYSJ, SWEET1B, VLN3, Q69V58_ORYSJ, Q6H5V7_ORYSJ, Q6H760_ORYSJ, SWEET4, SWEET15, SWEET5, SUT4, Q6YW97_ORYSJ, Q6Z7E9_ORYSJ, SWEET6B -> Sugar efflux transporter for intercellular exchange, and Vesicle transport protein SFT2
A0A0P0VGW8, A0A0P0XBI9, Q0JKR7_ORYSJ, Q10MZ9_ORYSJ, Q2R2M0_ORYSJ, Q6K699_ORYSJ, ARP3, ARP2, Q7XPZ3_ORYSJ, Q852C5_ORYSJ -> Arp2/3 complex-mediated actin nucleation
A0A0P0V1P7, A0A0P0XAP3, A0A0P0XPA4, Q0JPJ6_ORYSJ, SUT1, SWEET14, SWEET1B, Q6H5V7_ORYSJ, Q6H760_ORYSJ, SWEET4, SWEET15, SWEET5, SUT4, SWEET6B -> Sucrose transport, and Sugar efflux transporter for intercellular exchange
A0A0P0V1P7, A0A0P0XAP3, A0A0P0XPA4, SWEET4, SWEET15, SUT4 -> Sucrose transport, and Sugar efflux transporter for intercellular exchange
A0A0P0VGW8, Q0JKR7_ORYSJ, Q2R2M0_ORYSJ, Q6K699_ORYSJ, Q852C5_ORYSJ -> Arp2/3 protein complex
A0A0P0XIZ3, Q10S38_ORYSJ, SWEET7C, Q69V58_ORYSJ, Q6YW97_ORYSJ, Q6Z7E9_ORYSJ -> Mixed, incl. Vesicle transport protein SFT2, and At4g08330-like
A0A0P0XJV7, A0A0P0Y2T7, SWEET7E, Q2QZQ3_ORYSJ, Q60DU1_ORYSJ -> Sugar efflux transporter for intercellular exchange, and Plant invertase/pectin methylesterase inhibitor
A0A0P0V610, A0A0P0V6N0, A0A0P0VEB0, A0A0P0VEY1, A0A0P0WCY0, A0A0P0WQM6, A0A0P0X941, A0A0P0XVS2, A0A0P0XXP3, A0A0P0Y3C1, C7J9S7_ORYSJ, Q0D8H0_ORYSJ, Q0DGC3_ORYSJ, Q0J0J5_ORYSJ, Q0JBU4_ORYSJ, Q10L35_ORYSJ, Q10R85_ORYSJ, Q2QNG6_ORYSJ, Q53LT9_ORYSJ, Q5NBI9_ORYSJ, KMK0024M20.36, Q67WN6_ORYSJ, Q6K9G4_ORYSJ, Q75GB3_ORYSJ, Q7EYX8_ORYSJ, Q7XQS1_ORYSJ, Q7XWV6_ORYSJ, Q94E60_ORYSJ, Q9ASF7_ORYSJ, Q9FED7_ORYSJ -> Mixed, incl. EMC complex, and Glycine betaine transport
A0A0P0V6N0, A0A0P0VEB0, A0A0P0VEY1, A0A0P0WCY0, A0A0P0WQM6, A0A0P0X941, A0A0P0XXP3, A0A0P0Y3C1, C7J9S7_ORYSJ, Q0DGC3_ORYSJ, Q0J0J5_ORYSJ, Q10L35_ORYSJ, Q10R85_ORYSJ, Q2QNG6_ORYSJ, Q53LT9_ORYSJ, Q5NBI9_ORYSJ, Q67WN6_ORYSJ, Q75GB3_ORYSJ, Q7XQS1_ORYSJ, Q7XWV6_ORYSJ, Q9ASF7_ORYSJ, Q9FED7_ORYSJ -> Mixed, incl. EMC complex, and Preprophase band
A0A0P0V6N0, A0A0P0VEB0, A0A0P0Y3C1, Q0J0J5_ORYSJ, Q10L35_ORYSJ, Q2QNG6_ORYSJ, Q53LT9_ORYSJ, Q67WN6_ORYSJ, Q75GB3_ORYSJ, Q7XWV6_ORYSJ -> EMC complex
A0A0P0V6N0, A0A0P0VEB0, Q0J0J5_ORYSJ, Q10L35_ORYSJ, Q75GB3_ORYSJ -> EMC complex
